# Ephb2
Organism: Mus musculus (translated from human by orthology)
Evidence: text mining, prediction, high-throughput screens or automatic expansion of pathway diagrams; not curated as such by hand
Identifier: P54763
Protein name: Ephrin type-B receptor 2

Text-mined or predicted regulation:
1. Erbb2 (Receptor tyrosine-protein kinase erbB-2) acts on Ephb2 [NetworKIN; PMID 17570479]
2. Insr (Insulin receptor) acts on Ephb2 [NetworKIN; PMID 17570479]
3. Signalling regulators without a cited paper, each acts on Ephb2: Epha1 [Li2012]
4. Esr1 (Estrogen receptor) induces transcription of Ephb2 [ExTRI; PMID 17685427, 20484412]
5. Sp1 induces transcription of Ephb2 [ExTRI; PMID 10751319, 9918860]
6. Bclaf1 (Bcl-2-associated transcription factor 1) induces transcription of Ephb2 [ExTRI; PMID 17312387]
7. E2f1 (Transcription factor E2F1) regulates transcription of Ephb2 [PAZAR, DoRothEA confidence D; PMID 21310950]
8. Ezh2 (Histone-lysine N-methyltransferase EZH2) induces transcription of Ephb2 [ExTRI; PMID 19289832]
9. Hnf4a (Hepatocyte nuclear factor 4-alpha) induces transcription of Ephb2 [ExTRI, PAZAR, DoRothEA confidence D; PMID 17295683]
10. Htatip2 (Protein HTATIP2) induces transcription of Ephb2 [ExTRI; PMID 19423615]
11. Myc (Myc proto-oncogene protein) induces transcription of Ephb2 [ExTRI; PMID 11509615]
12. Sp3 (Transcription factor Sp3) induces transcription of Ephb2 [ExTRI; PMID 17685427]
13. Sp7 (Transcription factor Sp7) induces transcription of Ephb2 [ExTRI; PMID 22056560]
14. Spi1 (Transcription factor PU.1) induces transcription of Ephb2 [ExTRI; PMID 19423615]
15. Tp53 (Cellular tumor antigen p53) regulates transcription of Ephb2 [PAZAR, DoRothEA confidence D; PMID 21394211]
16. Transcription factors without a cited paper, each regulates transcription of Ephb2: Ctcf, Sox2, Stat1, Tfap2c [PAZAR, DoRothEA confidence D]; Ehf, Hsf1, Klf9, Pknox1, Prdm14, Twist1, Zfp273, Zfp457, Zfp58, Zfp595, Zfp708, Zfp738, Zfp85, Znf728 [ReMap, DoRothEA confidence D]; Vdr [ARACNe-GTEx, PAZAR, DoRothEA confidence D]; Znf263 [PAZAR, ReMap, DoRothEA confidence B]
17. Phosphorylation at Tyr504 by Ephb2 [REACH; PMID 30031105]; Efnb2 [REACH; PMID 28719605]
18. Phosphorylation at Tyr596 by Epha1 [Li2012]